A KEGG organism pathway
Organism: Emydura macquarii macquarii (eastern short-necked turtle) (Eukaryotes > Animals > Reptiles > Testudines)
Projected from a reference pathway through KEGG orthologs, so not all of it need apply to this organism.
Only part of this genome's gene assignments is listed here.

Interactions and regulation (reference wiring, genes placed by orthology)
Key: -> activation, -| inhibition, => induced expression, =| repressed expression, --- binding, -+- dissociation, ..> indirect effect, -/- lost interaction, ... state change.
ATR phosphorylates FANCI
WDR48 -| FANCL
TELO2 -> ATR
The complex of FANCL + FANCC + HES1/HES4 + FANCE ubiquitinates FANCI and FANCD2
FANCD2 -> BRCA2
BRCA2 -> RAD51
the complex of RMI1 + RMI2 + TOP3A/TOP3B --- RPA1/RPA3

Genes
REV3L (137152090): DNA polymerase zeta [K02350; EC 2.7.7.7]
TOP3A (137144119): DNA topoisomerase III [K03165; EC 5.6.2.1]
TOP3B (137147574): DNA topoisomerase III [K03165; EC 5.6.2.1]
POLI (137151160): DNA polymerase iota [K03510; EC 2.7.7.7]
POLK (137167099): DNA polymerase kappa [K03511; EC 2.7.7.7]
RAD51 (137159549): DNA repair protein RAD51 [K04482]
HES1 (137149333): hairy and enhancer of split 1 [K06054]
HES4 (137165501): hairy and enhancer of split 1 [K06054]
ATR (137149771): serine/threonine-protein kinase ATR [K06640; EC 2.7.11.1]
RPA1 (137164927): replication factor A1 [K07466]
MLH1 (137161556): DNA mismatch repair protein MLH1 [K08734]
BRCA2 (137162991): breast cancer 2 susceptibility protein [K08775]
MUS81 (137150277): crossover junction endonuclease MUS81 [K08991; EC 3.1.22.-]
FANCL (137164354): E3 ubiquitin-protein ligase FANCL [K10606; EC 2.3.2.27]
RPA3 (137162383): replication factor A3 [K10740]
FANCC (137167034): fanconi anemia group C protein [K10890]
FANCD2 (137161780): Fanconi anemia group D2 protein [K10891]
FANCE (137142380): fanconi anemia group E protein [K10892]
FANCI (137158094): fanconi anemia group I protein [K10895]
RMI1 (137166912): RecQ-mediated genome instability protein 1 [K10990]
TELO2 (137155234): telomere length regulation protein [K11137]
WDR48 (137149270): WD repeat-containing protein 48 [K15361]
RMI2 (137155340): RecQ-mediated genome instability protein 2 [K15365]
POLN (137166099): DNA polymerase nu [K16618; EC 2.7.7.7]

This pathway is Fanconi anemia pathway - Emydura macquarii macquarii (eastern short-necked turtle).
KEGG pathway emq03460
Class: Genetic Information Processing > Replication and repair
